One subsystem of Path2Models BMID000000141088, a genome-scale metabolic model of Caenorhabditis briggsae: 29 reactions and 35 genes.
The model assigns no subsystems; reactions are grouped by the KEGG pathway of their KEGG reaction, so a group may be only a fragment of its pathway. Arrows are two-way because the pipeline did not curate directions.

- H(+) + (E)-hexadec-2-enoyl-CoA + NADPH <-> NADP(+) + palmitoyl-CoA in the intracellular. hexadecanoyl-CoA:NADP+ trans-2-oxidoreductase (EC 1.3.1.38, 1.3.1.8), encoded by CBG02814 or CBG18225 or CBG02501 or CBG05491 or CBG05550 or CBG07943 or CBG07946 or CBG07947 or CBG10043 or CBG13088 or CBG15945 or CBG15946 or CBG16008. KEGG R01278.
- H(+) + NADPH + trans-tetradec-2-enoyl-CoA <-> myristoyl-CoA(4-) + NADP(+) in the intracellular. trans-Tetradec-2-enoyl-CoA reductase (EC 1.3.1.38, 1.3.1.8), encoded by CBG02814 or CBG18225 or CBG02501 or CBG05491 or CBG05550 or CBG07943 or CBG07946 or CBG07947 or CBG10043 or CBG13088 or CBG15945 or CBG15946 or CBG16008. KEGG R03989.
- H(+) + NADPH + trans-dodec-2-enoyl-CoA(4-) <-> lauroyl-CoA(4-) + NADP(+) in the intracellular. trans-Dodec-2-enoyl-CoA reductase (EC 1.3.1.38, 1.3.1.8), encoded by CBG02814 or CBG18225 or CBG02501 or CBG05491 or CBG05550 or CBG07943 or CBG07946 or CBG07947 or CBG10043 or CBG15945 or CBG15946 or CBG16008. KEGG R03856.
- CoA + 3-oxotetradecanoyl-CoA <-> acetyl-CoA(4-) + lauroyl-CoA(4-) in the intracellular. Lauroyl-CoA:acetyl-CoA C-acyltransferase (EC 2.3.1.155, 2.3.1.16, 2.3.1.9), encoded by CBG06885 or CBG24278. KEGG R03858.
- CoA + 3-oxopalmitoyl-CoA(4-) <-> acetyl-CoA(4-) + myristoyl-CoA(4-) in the intracellular. myristoyl-CoA:acetylCoA C-myristoyltransferase (EC 2.3.1.155, 2.3.1.16, 2.3.1.9), encoded by CBG06885 or CBG24278. KEGG R03991.
- CoA + 3-oxolauroyl-CoA <-> acetyl-CoA(4-) + decanoyl-CoA in the intracellular. Decanoyl-CoA:acetyl-CoA C-acyltransferase (EC 2.3.1.155, 2.3.1.16, 2.3.1.9), encoded by CBG06885 or CBG24278. KEGG R04742.
- CoA + 3-oxodecanoyl-CoA <-> acetyl-CoA(4-) + octanoyl-CoA(4-) in the intracellular. Octanoyl-CoA:acetyl-CoA C-acyltransferase (EC 2.3.1.155, 2.3.1.16, 2.3.1.9), encoded by CBG06885 or CBG24278. KEGG R03778.
- CoA + 3-oxooctanoyl-CoA <-> acetyl-CoA(4-) + hexanoyl-CoA in the intracellular. Hexanoyl-CoA:acetyl-CoA C-acyltransferase (EC 2.3.1.155, 2.3.1.16, 2.3.1.9), encoded by CBG06885 or CBG24278. KEGG R04747.
- CoA + 3-oxohexanoyl-CoA <-> acetyl-CoA(4-) + butanoyl-CoA in the intracellular. butanoyl-CoA:acetyl-CoA C-butanoyltransferase (EC 2.3.1.155, 2.3.1.16, 2.3.1.9), encoded by CBG06885 or CBG24278 or CBG24740 or CBG24741. KEGG R01177.
- CoA + 3-oxo-fatty acyl-CoA <-> acetyl-CoA(4-) + acyl-CoA in the intracellular. Acyl-CoA:acetyl-CoA C-acyltransferase (EC 2.3.1.16), encoded by CBG06885 or CBG24278. KEGG R00391.
- H(+) + trans-2,3-didehydroacyl-CoA + NADPH <-> acyl-CoA + NADP(+) in the intracellular. acyl-CoA:NADP+ 2-oxidoreductase (EC 1.3.1.37, 1.3.1.38, 1.3.1.8, 1.3.1.93), encoded by CBG11196 or CBG02814 or CBG18225. KEGG R00385, R00387.
- H(+) + trans-dec-2-enoyl-CoA + NADPH <-> decanoyl-CoA + NADP(+) in the intracellular. trans-Dec-2-enoyl-CoA reductase (EC 1.3.1.38, 1.3.1.8), encoded by CBG02814 or CBG18225 or CBG02501 or CBG05491 or CBG05550 or CBG07943 or CBG07946 or CBG07947 or CBG10043 or CBG15945 or CBG15946 or CBG16008. KEGG R04753.
- H(+) + NADPH + trans-oct-2-enoyl-CoA <-> octanoyl-CoA(4-) + NADP(+) in the intracellular. trans-Oct-2-enoyl-CoA reductase (EC 1.3.1.38, 1.3.1.8), encoded by CBG02814 or CBG18225 or CBG02501 or CBG05491 or CBG05550 or CBG07943 or CBG07946 or CBG07947 or CBG10043 or CBG15945 or CBG15946 or CBG16008. KEGG R03776.
- H(+) + NADPH + trans-hex-2-enoyl-CoA <-> NADP(+) + hexanoyl-CoA in the intracellular. trans-Hex-2-enoyl-CoA reductase (EC 1.3.1.38, 1.3.1.8), encoded by CBG02814 or CBG18225 or CBG02501 or CBG05491 or CBG05550 or CBG07943 or CBG07946 or CBG07947 or CBG10043 or CBG12633 or CBG12644 or CBG12664 or CBG15945 or CBG15946 or CBG16008. KEGG R06985.
- H2O + palmitoyl-CoA <-> H(+) + palmitate + CoA in the intracellular. Palmitoyl-CoA hydrolase (EC 3.1.2.2, 3.1.2.22), encoded by CBG18981 or CBG04390 or CBG05109 or CBG08359 or CBG12133 or CBG14783 or CBG15311. KEGG R01274.
- H2O + (E)-hexadec-2-enoyl-CoA <-> (S)-3-hydroxypalmitoyl-CoA in the intracellular. (S)-3-Hydroxyhexadecanoyl-CoA hydro-lyase (EC 4.2.1.17, 4.2.1.74), encoded by CBG10003 or CBG12562. KEGG R04738.
- H(+) + NADH(2-) + 3-oxopalmitoyl-CoA(4-) <-> NAD(+) + (S)-3-hydroxypalmitoyl-CoA in the intracellular. (S)-3-Hydroxyhexadecanoyl-CoA:NAD+ oxidoreductase (EC 1.1.1.211, 1.1.1.35), encoded by CBG12562 or CBG03387 or CBG03388 or CBG10094 or CBG16139. KEGG R04737.
- H(+) + NADH(2-) + 3-oxotetradecanoyl-CoA <-> (S)-3-hydroxytetradecanoyl-CoA + NAD(+) in the intracellular. (S)-3-Hydroxytetradecanoyl-CoA:NAD+ oxidoreductase (EC 1.1.1.211, 1.1.1.35), encoded by CBG12562 or CBG03387 or CBG03388 or CBG10094 or CBG16139. KEGG R04739.
- H2O + trans-tetradec-2-enoyl-CoA <-> (S)-3-hydroxytetradecanoyl-CoA in the intracellular. (S)-3-Hydroxytetradecanoyl-CoA hydro-lyase (EC 4.2.1.17, 4.2.1.74), encoded by CBG10003 or CBG12562. KEGG R04740.
- H(+) + NADH(2-) + 3-oxolauroyl-CoA <-> (S)-3-hydroxylauroyl-CoA + NAD(+) in the intracellular. (S)-3-hydroxydodecanoyl-CoA:NAD+ oxidoreductase (EC 1.1.1.211, 1.1.1.35), encoded by CBG12562 or CBG03387 or CBG03388 or CBG10094 or CBG16139. KEGG R04741.
- H2O + trans-dodec-2-enoyl-CoA(4-) <-> (S)-3-hydroxylauroyl-CoA in the intracellular. (S)-3-Hydroxydodecanoyl-CoA hydro-lyase (EC 4.2.1.17, 4.2.1.74), encoded by CBG10003 or CBG12562. KEGG R04170.
- H(+) + NADH(2-) + 3-oxodecanoyl-CoA <-> (S)-3-hydroxydecanoyl-CoA + NAD(+) in the intracellular. (S)-hydroxydecanoyl-CoA:NAD+ oxidoreductase (EC 1.1.1.211, 1.1.1.35), encoded by CBG12562 or CBG03387 or CBG03388 or CBG10094 or CBG16139. KEGG R04743.
- H2O + trans-dec-2-enoyl-CoA <-> (S)-3-hydroxydecanoyl-CoA in the intracellular. (S)-Hydroxydecanoyl-CoA hydro-lyase (EC 4.2.1.17, 4.2.1.74), encoded by CBG10003 or CBG12562. KEGG R04744.
- H(+) + NADH(2-) + 3-oxooctanoyl-CoA <-> (S)-3-hydroxyoctanoyl-CoA + NAD(+) in the intracellular. (S)-hydroxyoctanoyl-CoA:NAD+ oxidoreductase (EC 1.1.1.211, 1.1.1.35), encoded by CBG12562 or CBG03387 or CBG03388 or CBG10094 or CBG16139. KEGG R04745.
- H2O + trans-oct-2-enoyl-CoA <-> (S)-3-hydroxyoctanoyl-CoA in the intracellular. (S)-Hydroxyoctanoyl-CoA hydro-lyase (EC 4.2.1.17, 4.2.1.74), encoded by CBG10003 or CBG12562. KEGG R04746.
- H(+) + NADH(2-) + 3-oxohexanoyl-CoA <-> (S)-3-hydroxyhexanoyl-CoA + NAD(+) in the intracellular. (S)-hydroxyhexanoyl-CoA:NAD+ oxidoreductase (EC 1.1.1.211, 1.1.1.35), encoded by CBG12562 or CBG03387 or CBG03388 or CBG10094 or CBG16139. KEGG R04748.
- H2O + trans-hex-2-enoyl-CoA <-> (S)-3-hydroxyhexanoyl-CoA in the intracellular. (S)-Hydroxyhexanoyl-CoA hydro-lyase (EC 4.2.1.-, 4.2.1.17, 4.2.1.74), encoded by CBG10003 or CBG12562. KEGG R04749.
- H(+) + NADH(2-) + 3-oxo-fatty acyl-CoA <-> NAD(+) + (S)-3-hydroxyacyl-CoA in the intracellular. (3S)-3-Hydroxyacyl-CoA:NAD+ oxidoreductase (EC 1.1.1.211, 1.1.1.35), encoded by CBG03387 or CBG03388 or CBG10094 or CBG16139 or CBG12562. KEGG R01778.
- H2O + trans-2,3-didehydroacyl-CoA <-> (S)-3-hydroxyacyl-CoA in the intracellular. (3S)-3-Hydroxyacyl-CoA hydro-lyase (EC 4.2.1.134, 4.2.1.17, 4.2.1.74), encoded by CBG19031 or CBG10003 or CBG12562. KEGG R02685.

Genes: CBG18981, CBG04390, CBG05109, CBG08359, CBG12133, CBG14783, CBG15311, CBG02814, CBG18225, CBG02501, CBG05491, CBG05550, CBG07943, CBG07946, CBG07947, CBG10043, CBG13088, CBG15945, CBG15946, CBG16008, CBG10003, CBG12562, CBG03387, CBG03388, CBG10094, CBG16139, CBG06885, CBG24278, CBG12633, CBG12644, CBG12664, CBG24740, CBG24741, CBG11196, CBG19031

Subsystem: Fatty acid elongation